# Lipoic acid metabolism - Pseudidiomarina andamanensis
KEGG pathway panm00785
Organism: Pseudidiomarina andamanensis (Prokaryotes > Bacteria > other Gammaproteobacteria > Pseudidiomarina)
Projected from a reference pathway through KEGG orthologs, so not all of it need apply to this organism.
Only part of this genome's gene assignments is listed here.
Class: Metabolism > Metabolism of cofactors and vitamins

[Lipoic acid biosynthesis, plants and bacteria, octanoyl-ACP => dihydrolipoyl-E2/H (module M00881, complete in this genome)]
1) Octanoyl-[acp] => [Lipoyl-carrier protein E2]-N6-octanoyl-L-lysine. Octanoyl-[acp] + Lipoyl-carrier protein E2 <=> [Lipoyl-carrier protein E2]-N6-octanoyl-L-lysine + Acyl-carrier protein (R12427, EC 2.3.1.181). Catalysed by lipoyl(octanoyl) transferase: lipB (D3795_01130).
2) [Lipoyl-carrier protein E2]-N6-octanoyl-L-lysine => Enzyme N6-(dihydrolipoyl)lysine. [Lipoyl-carrier protein E2]-N6-octanoyl-L-lysine + [Fe-S] cluster scaffold protein carrying a [4Fe-4S]2+ cluster + 2 S-Adenosyl-L-methionine + 2 Reduced [2Fe-2S] ferredoxin + 8 H+ <=> Enzyme N6-(dihydrolipoyl)lysine + [Fe-S] cluster scaffold protein + 2 Hydrogen sulfide + 4 Fe2+ + 2 L-Methionine + 2 5'-Deoxyadenosine + 2 Oxidized [2Fe-2S] ferredoxin (R12423, EC 2.8.1.8). Catalysed by lipoyl synthase: lipA (D3795_01125).
3) From the substrate of step 1: Octanoyl-[acp] => [Glycine cleavage system H]-N6-octanoyl-L-lysine. Octanoyl-[acp] + Glycine cleavage system H <=> [Glycine cleavage system H]-N6-octanoyl-L-lysine + Acyl-carrier protein (R12428, EC 2.3.1.181). Catalysed by lipoyl(octanoyl) transferase: lipB.
4) [Glycine cleavage system H]-N6-octanoyl-L-lysine => Dihydrolipoylprotein. [Glycine cleavage system H]-N6-octanoyl-L-lysine + [Fe-S] cluster scaffold protein carrying a [4Fe-4S]2+ cluster + 2 S-Adenosyl-L-methionine + 2 Reduced [2Fe-2S] ferredoxin + 8 H+ <=> Dihydrolipoylprotein + [Fe-S] cluster scaffold protein + 2 Hydrogen sulfide + 4 Fe2+ + 2 L-Methionine + 2 5'-Deoxyadenosine + 2 Oxidized [2Fe-2S] ferredoxin (R12424, EC 2.8.1.8). Catalysed by lipoyl synthase: lipA.

[Glycine cleavage system (module M00621, partly present)]
1) Glycine + Lipoylprotein => [Protein]-S8-aminomethyldihydrolipoyllysine + CO2. Reaction R03425.
2) [Protein]-S8-aminomethyldihydrolipoyllysine + Tetrahydrofolate <=> Dihydrolipoylprotein + 5,10-Methylenetetrahydrofolate + Ammonia (R04125, EC 2.1.2.10). Catalysed by glycine cleavage system T protein (aminomethyltransferase): gcvT (D3795_06085).
3) Dihydrolipoylprotein <=> Lipoylprotein. Dihydrolipoylprotein + NAD+ <=> Lipoylprotein + NADH + H+ (R03815, EC 1.8.1.4). Catalysed by dihydrolipoyl dehydrogenase: lpdA (D3795_10850).
4) From the substrate of step 2: Glycine + Tetrahydrofolate => Ammonia + 5,10-Methylenetetrahydrofolate. Glycine + Tetrahydrofolate + NAD+ <=> 5,10-Methylenetetrahydrofolate + Ammonia + CO2 + NADH + H+ (R01221, EC 1.4.1.27). Catalysed by dihydrolipoyl dehydrogenase: lpdA; glycine cleavage system T protein (aminomethyltransferase): gcvT; glycine cleavage system H protein: gcvH (D3795_06080).

[Further reactions]
[Dihydrolipoyllysine-residue acetyltransferase] S-acetyldihydrolipoyllysine => Acetyl-CoA + Enzyme N6-(dihydrolipoyl)lysine. Acetyl-CoA + Enzyme N6-(dihydrolipoyl)lysine <=> CoA + [Dihydrolipoyllysine-residue acetyltransferase] S-acetyldihydrolipoyllysine (R02569, EC 2.3.1.12). Catalysed by pyruvate dehydrogenase E2 component (dihydrolipoyllysine-residue acetyltransferase): aceF (D3795_10845).
Enzyme N6-(dihydrolipoyl)lysine <=> Enzyme N6-(lipoyl)lysine. Enzyme N6-(dihydrolipoyl)lysine + NAD+ <=> Enzyme N6-(lipoyl)lysine + NADH + H+ (R07618, EC 1.8.1.4). Catalysed by dihydrolipoyl dehydrogenase: lpdA.
2-Oxoglutarate + Thiamin diphosphate => 3-Carboxy-1-hydroxypropyl-ThPP. 2-Oxoglutarate + Thiamin diphosphate <=> 3-Carboxy-1-hydroxypropyl-ThPP + CO2 (R00621, EC 1.2.4.2). Catalysed by 2-oxoglutarate dehydrogenase E1 component: sucA (D3795_04200).
3-Carboxy-1-hydroxypropyl-ThPP + Enzyme N6-(lipoyl)lysine <=> [Dihydrolipoyllysine-residue succinyltransferase] S-succinyldihydrolipoyllysine + Thiamin diphosphate (R03316, EC 1.2.4.2). Catalysed by 2-oxoglutarate dehydrogenase E1 component: sucA.
Links Thiamin diphosphate + 3-Methyl-2-oxobutanoic acid and 2-Methyl-1-hydroxypropyl-ThPP. 3-Methyl-2-oxobutanoic acid + Thiamin diphosphate <=> 2-Methyl-1-hydroxypropyl-ThPP + CO2 (R07599, EC 1.2.4.4). Catalysed by 2-oxoisovalerate dehydrogenase E1 component: D3795_08315.
Links 2-Methyl-1-hydroxypropyl-ThPP + Enzyme N6-(lipoyl)lysine and Thiamin diphosphate + [Dihydrolipoyllysine-residue (2-methylpropanoyl)transferase] S-(2-methylpropanoyl)dihydrolipoyllysine. 2-Methyl-1-hydroxypropyl-ThPP + Enzyme N6-(lipoyl)lysine <=> [Dihydrolipoyllysine-residue (2-methylpropanoyl)transferase] S-(2-methylpropanoyl)dihydrolipoyllysine + Thiamin diphosphate (R07600, EC 1.2.4.4). Catalysed by 2-oxoisovalerate dehydrogenase E1 component: D3795_08315.
Links Thiamin diphosphate + 4-Methyl-2-oxopentanoate and 3-Methyl-1-hydroxybutyl-ThPP. 4-Methyl-2-oxopentanoate + Thiamin diphosphate <=> 3-Methyl-1-hydroxybutyl-ThPP + CO2 (R07601, EC 1.2.4.4). Catalysed by 2-oxoisovalerate dehydrogenase E1 component: D3795_08315.
Links 3-Methyl-1-hydroxybutyl-ThPP + Enzyme N6-(lipoyl)lysine and Thiamin diphosphate + [Dihydrolipoyllysine-residue (2-methylpropanoyl)transferase] S-(3-methylbutanoyl)dihydrolipoyllysine. 3-Methyl-1-hydroxybutyl-ThPP + Enzyme N6-(lipoyl)lysine <=> [Dihydrolipoyllysine-residue (2-methylpropanoyl)transferase] S-(3-methylbutanoyl)dihydrolipoyllysine + Thiamin diphosphate (R07602, EC 1.2.4.4). Catalysed by 2-oxoisovalerate dehydrogenase E1 component: D3795_08315.
Links Thiamin diphosphate + (S)-3-Methyl-2-oxopentanoic acid and 2-Methyl-1-hydroxybutyl-ThPP. (S)-3-Methyl-2-oxopentanoic acid + Thiamin diphosphate <=> 2-Methyl-1-hydroxybutyl-ThPP + CO2 (R07603, EC 1.2.4.4). Catalysed by 2-oxoisovalerate dehydrogenase E1 component: D3795_08315.
Links 2-Methyl-1-hydroxybutyl-ThPP + Enzyme N6-(lipoyl)lysine and Thiamin diphosphate + [Dihydrolipoyllysine-residue (2-methylpropanoyl)transferase] S-(2-methylbutanoyl)dihydrolipoyllysine. 2-Methyl-1-hydroxybutyl-ThPP + Enzyme N6-(lipoyl)lysine <=> [Dihydrolipoyllysine-residue (2-methylpropanoyl)transferase] S-(2-methylbutanoyl)dihydrolipoyllysine + Thiamin diphosphate (R07604, EC 1.2.4.4). Catalysed by 2-oxoisovalerate dehydrogenase E1 component: D3795_08315.
[Dihydrolipoyllysine-residue succinyltransferase] S-glutaryldihydrolipoyllysine => Enzyme N6-(dihydrolipoyl)lysine + Glutaryl-CoA. Glutaryl-CoA + Enzyme N6-(dihydrolipoyl)lysine <=> CoA + [Dihydrolipoyllysine-residue succinyltransferase] S-glutaryldihydrolipoyllysine (R02571, EC 2.3.1.61). Catalysed by 2-oxoglutarate dehydrogenase E2 component (dihydrolipoamide succinyltransferase): odhB (D3795_04195).
[Dihydrolipoyllysine-residue succinyltransferase] S-succinyldihydrolipoyllysine => Succinyl-CoA + Enzyme N6-(dihydrolipoyl)lysine. Succinyl-CoA + Enzyme N6-(dihydrolipoyl)lysine <=> CoA + [Dihydrolipoyllysine-residue succinyltransferase] S-succinyldihydrolipoyllysine (R02570, EC 2.3.1.61). Catalysed by 2-oxoglutarate dehydrogenase E2 component (dihydrolipoamide succinyltransferase): odhB.

[Modules complete in this genome]
Lipoic acid biosynthesis, plants and bacteria, octanoyl-ACP => dihydrolipoyl-E2/H (M00881)
